Organism: Daucus carota
Source: MapMan bin assignment (PLAZA 5.0)

Genes assigned to this bin (13):
DCAR_001651, DCAR_004523, DCAR_004524, DCAR_004525, DCAR_004526, DCAR_004527, DCAR_011316, DCAR_015091, DCAR_019739, DCAR_021130, DCAR_021131, DCAR_021776, DCAR_021983

MapMan bin: Lipid metabolism > lipid degradation > triacylglycerol lipase activities > diacyl-/triacylglycerol lipase activities > lipase (LIP)
Identifier: 5.7.1.2.2
Parent bin: Lipid metabolism > lipid degradation > triacylglycerol lipase activities > diacyl-/triacylglycerol lipase activities
